Phytohormone action > signalling peptides > NCRP (non-cysteine-rich-peptide) category > TDL-peptide activity
Zea mays, MapMan bin assignment (PLAZA 5.0)

Identifier: 11.10.1.7
Parent bin: Phytohormone action > signalling peptides > NCRP (non-cysteine-rich-peptide) category
Child terms with annotated genes: Phytohormone action > signalling peptides > NCRP (non-cysteine-rich-peptide) category > TDL-peptide activity > TDL-precursor polypeptide (5); Phytohormone action > signalling peptides > NCRP (non-cysteine-rich-peptide) category > TDL-peptide activity > TDL-peptide receptor (EMS1/MSP1) (1)

Phytohormone action > signalling peptides > NCRP (non-cysteine-rich-peptide) category > TDL-peptide activity > TDL-precursor polypeptide (5):
LOC100285103 LOC100286268 LOC100286355 LOC103638925 Zm00001eb130070

Phytohormone action > signalling peptides > NCRP (non-cysteine-rich-peptide) category > TDL-peptide activity > TDL-peptide receptor (EMS1/MSP1) (1):
LOC103650852
